L-ornithine biosynthesis I

Organism: Shewanella oneidensis MR-1
Source: SONE211586Cyc 22.5 (computationally predicted pathway/genome database)

Identifier: GLUTORN-PWY
Pathway class: L-Ornithine Biosynthesis
Part of: L-arginine biosynthesis I (via L-ornithine)
Linked pathways: L-ornithine -> L-arginine biosynthesis I (via L-ornithine)
Evidence: computational

Reactions in order:
1. L-glutamate + acetyl-CoA => H+ + N-acetyl-L-glutamate + coenzyme A (EC 2.3.1.1; N-ACETYLTRANSFER-RXN)
   enzyme: amino-acid acetyltransferase ArgA, encoded by argA (SO_4245); located in cytosol
2. N-acetyl-L-glutamate + ATP => N-acetylglutamyl-phosphate + ADP (EC 2.7.2.8; ACETYLGLUTKIN-RXN)
   enzyme: acetylglutamate kinase, encoded by argB (SO_0276); located in cytosol
3. H+ + N-acetylglutamyl-phosphate + NADPH => N-acetyl-L-glutamate 5-semialdehyde + NADP+ + phosphate (EC 1.2.1.38; N-ACETYLGLUTPREDUCT-RXN)
   enzyme: N-acetyl-gamma-glutamyl-phosphate reductase ArgC, encoded by argC (SO_0275); located in cytosol
4. L-glutamate + N-acetyl-L-glutamate 5-semialdehyde => N-acetyl-L-ornithine + 2-oxoglutarate (EC 2.6.1.11; ACETYLORNTRANSAM-RXN)
   enzyme: acetylornithine aminotransferase, encoded by argD (SO_0617); located in cytosol
5. N-acetyl-L-ornithine + H2O => L-ornithine + acetate (EC 3.5.1.16; ACETYLORNDEACET-RXN)
   enzyme: N-acetyl-L-ornithine deacetylase ArgE, encoded by argE (SO_3749); located in cytosol

Genes (5): argA, argB, argC, argD, argE
